Pentose phosphate pathway - Deinococcus psychrotolerans
KEGG pathway dph00030
Organism: Deinococcus psychrotolerans (Prokaryotes > Bacteria > Deinococcota > Deinococcus)
Projected from a reference pathway through KEGG orthologs, so not all of it need apply to this organism.
Class: Metabolism > Carbohydrate metabolism

Pentose phosphate pathway (Pentose phosphate cycle) (module M00004, complete in this genome):
(1) beta-D-Glucose 6-phosphate => D-Glucono-1,5-lactone 6-phosphate. beta-D-Glucose 6-phosphate + NADP+ <=> D-Glucono-1,5-lactone 6-phosphate + NADPH + H+ (R02736, EC 1.1.1.363, 1.1.1.49). Catalysed by glucose-6-phosphate 1-dehydrogenase: EHF33_06315. Alternatively: beta-D-Glucose 6-phosphate + NAD+ <=> D-Glucono-1,5-lactone 6-phosphate + NADH + H+ (R10907, EC 1.1.1.363). Catalysed by glucose-6-phosphate 1-dehydrogenase: EHF33_06315.
(2) D-Glucono-1,5-lactone 6-phosphate => 6-Phospho-D-gluconate. D-Glucono-1,5-lactone 6-phosphate + H2O <=> 6-Phospho-D-gluconate (R02035, EC 3.1.1.31). Catalysed by 6-phosphogluconolactonase: pgl (EHF33_06305); 6-phosphogluconolactonase: EHF33_17185.
(3) 6-Phospho-D-gluconate => D-Ribulose 5-phosphate. 6-Phospho-D-gluconate + NADP+ <=> D-Ribulose 5-phosphate + CO2 + NADPH + H+ (R01528, EC 1.1.1.44). Catalysed by 6-phosphogluconate dehydrogenase: gnd (EHF33_06320), gnd (EHF33_13500). Alternatively: 6-Phospho-D-gluconate + NAD+ <=> D-Ribulose 5-phosphate + CO2 + NADH + H+ (R10221, EC 1.1.1.343). Catalysed by 6-phosphogluconate dehydrogenase: gnd.
(4) D-Ribulose 5-phosphate <=> D-Xylulose 5-phosphate (R01529, EC 5.1.3.1). Catalysed by ribulose-phosphate 3-epimerase: rpe (EHF33_02340).
(5) From the product of step 3: D-Ribulose 5-phosphate <=> D-Ribose 5-phosphate. D-Ribose 5-phosphate <=> D-Ribulose 5-phosphate (R01056, EC 5.3.1.6). Catalysed by ribose 5-phosphate isomerase A: rpiA (EHF33_04835).
(6) D-Ribose 5-phosphate + D-Xylulose 5-phosphate <=> Sedoheptulose 7-phosphate + D-Glyceraldehyde 3-phosphate. Sedoheptulose 7-phosphate + D-Glyceraldehyde 3-phosphate <=> D-Ribose 5-phosphate + D-Xylulose 5-phosphate (R01641, EC 2.2.1.1). Catalysed by transketolase: tkt (EHF33_11020).
(7) Sedoheptulose 7-phosphate + D-Glyceraldehyde 3-phosphate <=> D-Erythrose 4-phosphate + D-Fructose 6-phosphate (R08575, EC 2.2.1.2). Catalysed by transaldolase: tal (EHF33_12845).
(8) D-Erythrose 4-phosphate + D-Xylulose 5-phosphate <=> D-Fructose 6-phosphate + D-Glyceraldehyde 3-phosphate. D-Fructose 6-phosphate + D-Glyceraldehyde 3-phosphate <=> D-Erythrose 4-phosphate + D-Xylulose 5-phosphate (R01067, EC 2.2.1.1). Catalysed by transketolase: tkt.
(9) D-Fructose 6-phosphate <=> alpha-D-Glucose 6-phosphate. alpha-D-Glucose 6-phosphate <=> D-Fructose 6-phosphate (R13199, EC 5.3.1.9). Catalysed by glucose-6-phosphate isomerase: EHF33_17035.
(10) alpha-D-Glucose 6-phosphate <=> beta-D-Glucose 6-phosphate (R02739, EC 5.3.1.9). Catalysed by glucose-6-phosphate isomerase: EHF33_17035.

Formaldehyde assimilation, ribulose monophosphate pathway (module M00345, partly present):
(1) D-Ribulose 5-phosphate + Formaldehyde <=> D-arabino-Hex-3-ulose 6-phosphate. Reaction R05338. No gene is listed for this step.
(2) D-arabino-Hex-3-ulose 6-phosphate <=> D-Fructose 6-phosphate. Reaction R05339. No gene is listed for this step.
(3) D-Fructose 6-phosphate => D-Fructose 1,6-bisphosphate. ATP + D-Fructose 6-phosphate <=> ADP + D-Fructose 1,6-bisphosphate (R00756, EC 2.7.1.11). Catalysed by 6-phosphofructokinase 1: pfkA (EHF33_10030).
(4) D-Fructose 1,6-bisphosphate <=> D-Glyceraldehyde 3-phosphate. D-Fructose 1,6-bisphosphate <=> Glycerone phosphate + D-Glyceraldehyde 3-phosphate (R01068, EC 4.1.2.13). Catalysed by fructose-bisphosphate aldolase, class II: fba (EHF33_04865), EHF33_18000.

Further reactions:
  D-Ribose 5-phosphate <=> 5-Phospho-alpha-D-ribose 1-diphosphate. ATP + D-Ribose 5-phosphate <=> AMP + 5-Phospho-alpha-D-ribose 1-diphosphate (R01049, EC 2.7.6.1). Catalysed by ribose-phosphate pyrophosphokinase: EHF33_13705.
  D-Xylulose 5-phosphate => D-Glyceraldehyde 3-phosphate. D-Xylulose 5-phosphate + Orthophosphate <=> Acetyl phosphate + D-Glyceraldehyde 3-phosphate + H2O (R01621, EC 4.1.2.9). Catalysed by xylulose-5-phosphate/fructose-6-phosphate phosphoketolase: EHF33_16150, EHF33_18335.
  D-Fructose 1,6-bisphosphate => D-Fructose 6-phosphate. D-Fructose 1,6-bisphosphate + H2O <=> D-Fructose 6-phosphate + Orthophosphate (R00762, EC 3.1.3.11). Catalysed by fructose-1,6-bisphosphatase II: glpX (EHF33_02220).
  alpha-D-Glucose 6-phosphate <=> beta-D-Fructose 6-phosphate (R02740, EC 5.3.1.9). Catalysed by glucose-6-phosphate isomerase: EHF33_17035.
  D-Gluconic acid => 6-Phospho-D-gluconate. ATP + D-Gluconic acid <=> ADP + 6-Phospho-D-gluconate (R01737, EC 2.7.1.12). Catalysed by gluconokinase: EHF33_01910.
  D-Glycerate => 2-Phospho-D-glycerate. D-Glycerate + ATP <=> 2-Phospho-D-glycerate + ADP (R08572, EC 2.7.1.165). Catalysed by glycerate 2-kinase: EHF33_17905.
  D-Ribose <=> D-Ribose 5-phosphate. ATP + D-Ribose <=> ADP + D-Ribose 5-phosphate (R01051, EC 2.7.1.15). Catalysed by ribokinase: EHF33_11430, EHF33_12080.
  alpha-D-Ribose 1-phosphate <=> D-Ribose 5-phosphate (R01057, EC 5.4.2.2, 5.4.2.7). Catalysed by phosphoglucomutase: EHF33_00805; phosphopentomutase: EHF33_02900.
  2-Deoxy-D-ribose 1-phosphate <=> 2-Deoxy-D-ribose 5-phosphate (R02749, EC 5.4.2.7). Catalysed by phosphopentomutase: EHF33_02900.
  2-Deoxy-D-ribose 5-phosphate <=> D-Glyceraldehyde 3-phosphate. 2-Deoxy-D-ribose 5-phosphate <=> D-Glyceraldehyde 3-phosphate + Acetaldehyde (R01066, EC 4.1.2.4). Catalysed by deoxyribose-phosphate aldolase: deoC (EHF33_04100).
  Deoxyribose <=> 2-Deoxy-D-ribose 5-phosphate. 2-Deoxy-D-ribose 5-phosphate + ADP <=> Deoxyribose + ATP (R02750, EC 2.7.1.15). Catalysed by ribokinase: EHF33_11430, EHF33_12080.

Modules complete in this genome:
  Pentose phosphate pathway (Pentose phosphate cycle) (M00004)
  PRPP biosynthesis, ribose-5P => PRPP (M00005)
  Pentose phosphate pathway, oxidative phase, glucose-6P => ribulose-5P (M00006)
  Pentose phosphate pathway, non-oxidative phase, fructose-6P => ribose-5P (M00007)
